Protein biosynthesis > organelle machinery > mitochondrial ribosome > large ribosomal subunit proteome > component mtRPL19
Pisum sativum, MapMan bin assignment (PLAZA 5.0)

Identifier: 17.7.1.1.18
Parent bin: Protein biosynthesis > organelle machinery > mitochondrial ribosome > large ribosomal subunit proteome

Genes assigned to this bin (1):
- Psat7g123320
